Phenylacetate degradation in Paraburkholderia steynii

Class: Aromatic compound metabolism. Proteins placed by automatic annotation (unreviewed entries).

Member: phenylacetate--CoA ligase (EC 6.2.1.30). Genes: SAMN04487926_1266 (A0A7Z7BDD1)
  2-phenylacetate + ATP + CoA = phenylacetyl-CoA + AMP + diphosphate [RHEA:20956]
